glycine biosynthesis

Organism: Ananas comosus
Source: PineappleCyc enzyme list, placed on PMN pathways by enzyme name (computationally predicted pathway/genome database)

Steps:
1. L-glutamate + glyoxylate <=> 2-oxoglutarate + glycine (EC 2.6.1.4; GLYCINE-AMINOTRANSFERASE-RXN)
   enzyme: glycine transaminase, encoded by Aco010546, Aco003139
2. glyoxylate + L-serine <=> glycine + hydroxypyruvate (EC 2.6.1.45; SERINE-GLYOXYLATE-AMINOTRANSFERASE-RXN)
   enzyme: serine-glyoxylate aminotransferase, encoded by Aco003139
3. L-threonine <=> glycine + acetaldehyde (EC 4.1.2.48, 4.1.2.5; THREONINE-ALDOLASE-RXN)
   enzyme: threonine aldolase, encoded by Aco022855
4. L-serine + a tetrahydrofolate <=> glycine + a 5,10-methylenetetrahydrofolate + H2O (EC 2.1.2.1; GLYOHMETRANS-RXN)
   enzyme: 5,10-methylenetetrahydrofolate:glycine hydroxymethyltransferase, encoded by Aco022206, Aco003268, Aco015835, Aco011251, Aco013317

Genes (8): Aco010546, Aco003139, Aco022855, Aco022206, Aco003268, Aco015835, Aco011251, Aco013317

Identifier: GLYSYN2-PWY
Pathway class: Glycine Biosynthesis
Linked pathways: L-threonine -> L-threonine biosynthesis; L-serine -> L-serine biosynthesis I
Evidence in the reference record: computational

Summary (from the reference record of this pathway):
In plants, glycine can be generated from at least three routes. One involves serine hydroxymethyltransferase. Serine hydroxymethyltransferase catalyzes a reversible reaction, the interconversion of serine and glycine. The reaction equilibrium slightly favors glycine production. In leaves, during photorespiration when the high concentration of glycine is produced, the reaction is driven towards serine biosynthesis. In roots and other non-photorespiratory tissues, the enzyme more likely contributes to glycine biosynthesis. The Arabidopsis genome has at least five predicted serine hydroxymethyltransferase genes. Two of them have mitochondrial targeting signals, and the other three don't have any organelle targeting signals and probably cytosolic[PMID 10806255]. However, their molecular functions and in vivo roles remain to be characterized. Another route of glycine biosynthesis is via threonine aldolase, which converts threonine to glycine and acetaldehyde. There are two genes in Arabidopsis encoding functional threonine aldolase. Knock-out mutants of THA1 have a 50-fold buildup of threonine and a 50% decrease of glycine content in seedlings. Knock-out mutants of THA2 is lethal. The THA2 mutant can be rescued by overproduction of threonine deaminase, another route of threonine degradation, indicating that over-accumulation of threonine rather than the decrease of glycine causes the lethal phenotype. It also indicates that glycine production via the threonine aldolase route is not essential in Arabidopsis[PMID 17172352]. Glycine can also be produced from glyoxylate by glyoxylate aminotransferase. There are at least two distinct types of glyoxylate aminotransferase activities in plants. One has primarily serine:glyoxylate aminotransferase activity, the other exhibits primarily glutamate:glyoxylate aminotransferase activity. In Arabidopsis, a single gene, AGT1, encodes the former enzyme, whereas two genes AOAT1 (GGAT1) and AOAT2 (GGAT2) are responsible for the later enzyme activity. Mutations of AGT1 or AOAT1 indicate that both genes are important for photorespiration in the peroxisome[PMID 11309139, 12631323].
